Protoporphyrin-IX biosynthesis in Gottschalkia purinilytica

Class: Porphyrin-containing compound metabolism. Proteins placed by automatic annotation (unreviewed entries).

Sub-pathway: 5-aminolevulinate from L-glutamyl-tRNA(Glu)
Step 1 of 2: glutamyl-tRNA reductase (EC 1.2.1.70). Genes: hemA (CLPU_18c00340, A0A0L0W7A3)
  (S)-4-amino-5-oxopentanoate + tRNA(Glu) + NADP(+) = L-glutamyl-tRNA(Glu) + NADPH + H(+) [RHEA:12344]
Step 2 of 2: glutamate-1-semialdehyde 2,1-aminomutase (EC 5.4.3.8). Genes: hemL2 (CLPU_18c00390, A0A0L0W7A9)
  (S)-4-amino-5-oxopentanoate = 5-aminolevulinate [RHEA:14265]

Sub-pathway: coproporphyrinogen-III from 5-aminolevulinate
Step 1 of 4: porphobilinogen synthase (EC 4.2.1.24). Genes: hemB (CLPU_18c00380, A0A0L0W7A2)
  2 5-aminolevulinate = porphobilinogen + 2 H2O + H(+) [RHEA:24064]
